Organism: Cenchrus purpureus
Source: MapMan bin assignment (PLAZA 5.0)

Genes assigned to this bin (7):
GWHGAORA011934 GWHGAORA025033 GWHGAORA025035 GWHGAORA025063 GWHGAORA036881 GWHGAORA047598 GWHGAORA060490

MapMan bin: Protein biosynthesis > ribosome biogenesis > large ribosomal subunit (LSU) > LSU proteome > component RPL31
Identifier: 17.1.2.1.32
Parent bin: Protein biosynthesis > ribosome biogenesis > large ribosomal subunit (LSU) > LSU proteome
